# Chromatin organisation > post-translational histone modification > histone acetylation > HD1-type histone deacetylase family > class-I histone deacetylase activities > HHP1-HDA6 histone deacetylation complex > component MBD2

Organism: Arabidopsis thaliana
Source: MapMan bin assignment (MapMan store resource 532)

Genes assigned to this bin (1):
- MBD02 (methyl-CPG-binding domain protein 02)

Identifier: 12.3.2.3.1.3.4
Parent bin: Chromatin organisation > post-translational histone modification > histone acetylation > HD1-type histone deacetylase family > class-I histone deacetylase activities > HHP1-HDA6 histone deacetylation complex
